Selenocysteinyl-tRNA(Sec) biosynthesis in Desulfosporosinus meridiei DSM 13257

Class: Aminoacyl-tRNA biosynthesis. Proteins placed by automatic annotation (unreviewed entries).

Sub-pathway: L-seryl-tRNA(Sec) from L-serine and tRNA(Sec)
Step 1 of 1: serine--tRNA ligase (EC 6.1.1.11). Genes: serS (Desmer_0010, J7IKN3)
  tRNA(Sec) + L-serine + ATP = L-seryl-tRNA(Sec) + AMP + diphosphate + H(+) [RHEA:42580]
  tRNA(Ser) + L-serine + ATP = L-seryl-tRNA(Ser) + AMP + diphosphate + H(+) [RHEA:12292]

Sub-pathway: selenocysteinyl-tRNA(Sec) from L-seryl-tRNA(Sec) (bacterial route)
Step 1 of 1: L-seryl-tRNA(Sec) selenium transferase (EC 2.9.1.1). Genes: selA (Desmer_3883, J7J008)
  L-seryl-tRNA(Sec) + selenophosphate + H(+) = L-selenocysteinyl-tRNA(Sec) + phosphate [RHEA:22728]
